RNA processing > pre-mRNA splicing > U2-type-intron-specific major spliceosome > U2 small nuclear ribonucleoprotein particle (snRNP) > pre-mRNA splicing factor (SPF31)
Schrenkiella parvula, MapMan bin assignment (PLAZA 5.0)

Identifier: 16.2.1.2.7
Parent bin: RNA processing > pre-mRNA splicing > U2-type-intron-specific major spliceosome > U2 small nuclear ribonucleoprotein particle (snRNP)

Genes assigned to this bin (1):
- Sp6g23110
